Purine nucleoside salvage in Brugia timori

Class: Purine metabolism. Proteins placed by automatic annotation (unreviewed entries).

Member: purine-nucleoside phosphorylase (EC 2.4.2.1). Genes: BTMF_LOCUS211 (A0A0R3Q3H9)
  guanosine + phosphate = alpha-D-ribose 1-phosphate + guanine [RHEA:13233]
  inosine + phosphate = alpha-D-ribose 1-phosphate + hypoxanthine [RHEA:27646]
  2'-deoxyinosine + phosphate = 2-deoxy-alpha-D-ribose 1-phosphate + hypoxanthine [RHEA:27750]
  2'-deoxyguanosine + phosphate = 2-deoxy-alpha-D-ribose 1-phosphate + guanine [RHEA:27738]
